A KEGG organism pathway
Organism: Francisella salina (Prokaryotes > Bacteria > other Gammaproteobacteria > Francisella)
Projected from a reference pathway through KEGG orthologs, so not all of it need apply to this organism.

Reaction sequence 1 (genes listed for only part of it):
1) D-Glucose 1-phosphate => UDP-glucose. UTP + D-Glucose 1-phosphate <=> Diphosphate + UDP-glucose (R00289, EC 2.7.7.9). Catalysed by UTP--glucose-1-phosphate uridylyltransferase: F7308_1513.
2) UDP-glucose => Amylose. Reaction R00292. No gene is listed for this step.
3) From the substrate of step 1: D-Glucose 1-phosphate => ADP-glucose. ATP + D-Glucose 1-phosphate <=> Diphosphate + ADP-glucose (R00948, EC 2.7.7.27). Catalysed by glucose-1-phosphate adenylyltransferase: F7308_1820.
4) ADP-glucose => Amylose. ADP-glucose + Amylose <=> ADP + Amylose (R02421, EC 2.4.1.21). Catalysed by starch synthase: F7308_1819.
5) Amylose <=> Starch (R02110, EC 2.4.1.18). Catalysed by 1,4-alpha-glucan branching enzyme: F7308_1822.

Reaction sequence 2:
1) Starch => D-Glucose 1-phosphate. Starch + Orthophosphate <=> Amylose + D-Glucose 1-phosphate (R02111, EC 2.4.1.1). Catalysed by glycogen phosphorylase: F7308_1818; 4-alpha-glucanotransferase: F7308_1817; pullulanase: F7308_1823.
2) D-Glucose 1-phosphate <=> D-Glucose 6-phosphate (R08639, EC 5.4.2.2). Catalysed by phosphoglucomutase: F7308_1821.

Further reactions:
* D-Glucose => D-Glucose 6-phosphate. ATP + D-Glucose <=> ADP + D-Glucose 6-phosphate (R00299, EC 2.7.1.2). Catalysed by glucokinase: F7308_0472; glucokinase: F7308_1723, F7308_1312, F7308_1724.
* alpha,alpha-Trehalose => D-Glucose. alpha,alpha-Trehalose + H2O <=> 2 D-Glucose (R00010, EC 3.2.1.28). Catalysed by alpha,alpha-trehalase: Trehalase (F7308_0998).
* D-Glucose 6-phosphate <=> D-Fructose 6-phosphate (R00771, EC 5.3.1.9). Catalysed by glucose-6-phosphate isomerase: F7308_1655.
* Maltose => D-Glucose. Maltose + H2O <=> 2 D-Glucose (R00028, EC 3.2.1.20). Catalysed by alpha-glucosidase: F7308_1389.
* Maltose => D-Glucose + Amylose. Amylose + n D-Glucose <=> n Maltose (R05196, EC 2.4.1.25). Catalysed by 4-alpha-glucanotransferase: F7308_1817.
* Sucrose => D-Glucose + D-Fructose. Sucrose + H2O <=> D-Fructose + D-Glucose (R00801, EC 3.2.1.20, 3.2.1.26). Catalysed by alpha-glucosidase: F7308_1389; beta-fructofuranosidase: F7308_0045.
* D-Fructose => D-Fructose 6-phosphate. ATP + D-Fructose <=> ADP + D-Fructose 6-phosphate (R00760, EC 2.7.1.4). Catalysed by fructokinase: F7308_1681.
* Sucrose 6-phosphate => D-Fructose + D-Glucose 6-phosphate. Sucrose 6-phosphate + H2O <=> D-Fructose + D-Glucose 6-phosphate (R03921, EC 3.2.1.26). Catalysed by beta-fructofuranosidase: F7308_0045.

This pathway is Starch and sucrose metabolism - Francisella salina.
KEGG pathway frt00500
Class: Metabolism > Carbohydrate metabolism

Modules complete in this genome:
* Glycogen degradation, glycogen => glucose-6P (M00855)
* Glycogen biosynthesis, glucose-1P => glycogen/starch (M00854)
